Glyoxylate cycle in Palleronia abyssalis

Class: Carbohydrate metabolism. Proteins placed by automatic annotation (unreviewed entries).

Sub-pathway: (S)-malate from isocitrate
Step 2 of 2: malate synthase (EC 2.3.3.9). Genes: glcB (PAA8504_02129, A0A2R8BVX3)
  glyoxylate + acetyl-CoA + H2O = (S)-malate + CoA + H(+) [RHEA:18181]
